Organism: Pseudocercospora fuligena. Proteins placed by automatic annotation (unreviewed entries).

Sub-pathway: biuret from cyanurate
Step 1 of 1: cyanuric acid amidohydrolase (EC 3.5.2.15). Genes: HII31_05133 (A0A8H6VIE0)
  cyanurate + H2O = 1-carboxybiuret + H(+) [RHEA:70363]

Pathway: atrazine degradation (xenobiotic degradation) in Pseudocercospora fuligena.
